MapMan bin: RNA biosynthesis > transcriptional regulation > transcriptional repression > LEUNIG-SEUSS repressor complex
Species: Triticum aestivum
Database: MapMan bin assignment (PLAZA 5.0)
Identifier: 15.5.51.6
Parent bin: RNA biosynthesis > transcriptional regulation > transcriptional repression
Child terms with annotated genes: RNA biosynthesis > transcriptional regulation > transcriptional repression > LEUNIG-SEUSS repressor complex > component LUG/LUH (17); RNA biosynthesis > transcriptional regulation > transcriptional repression > LEUNIG-SEUSS repressor complex > adapter component SEU/SLK (15)

RNA biosynthesis > transcriptional regulation > transcriptional repression > LEUNIG-SEUSS repressor complex > component LUG/LUH (17):
- LOC123060492 (transcriptional corepressor LEUNIG)
- LOC123061441 (transcriptional corepressor LEUNIG)
- LOC123061443 (transcriptional corepressor LEUNIG)
- LOC123069038 (transcriptional corepressor LEUNIG)
- LOC123070083 (transcriptional corepressor LEUNIG)
- LOC123070086 (transcriptional corepressor LEUNIG)
- LOC123077562 (transcriptional corepressor LEUNIG)
- LOC123078535 (transcriptional corepressor LEUNIG)
- LOC123078536 (transcriptional corepressor LEUNIG)
- LOC123114500 (transcriptional corepressor LEUNIG_HOMOLOG)
- LOC123123999 (transcriptional corepressor LEUNIG_HOMOLOG)
- LOC123128935 (transcriptional corepressor LEUNIG_HOMOLOG)
- LOC123139622 (transcriptional corepressor LEUNIG_HOMOLOG)
- LOC123139623 (transcriptional corepressor LEUNIG_HOMOLOG-like)
- LOC123146092 (transcriptional corepressor LEUNIG_HOMOLOG)
- LOC123146093 (transcriptional corepressor LEUNIG_HOMOLOG-like)
- LOC123163027 (transcriptional corepressor LEUNIG_HOMOLOG)

RNA biosynthesis > transcriptional regulation > transcriptional repression > LEUNIG-SEUSS repressor complex > adapter component SEU/SLK (15):
LOC123086617, LOC123086618, LOC123088304, LOC123091361, LOC123091362, LOC123096334, LOC123096335, LOC123148417, LOC123149570, LOC123154264, LOC123156101, LOC123162671, LOC123163775, LOC123164980, LOC123170495
